Organism: Siminovitchia fortis. Proteins placed by automatic annotation (unreviewed entries).

Other members. Genes: lspA (D4N35_002510, A0A443J110)

Pathway: lipoprotein biosynthesis (signal peptide cleavage) (protein modification) in Siminovitchia fortis.
